(R)-pantothenate biosynthesis in Rhizocola hellebori

Class: Cofactor biosynthesis. Proteins placed by automatic annotation (unreviewed entries).

Sub-pathway: (R)-pantoate from 3-methyl-2-oxobutanoate
Step 1 of 2: 3-methyl-2-oxobutanoate hydroxymethyltransferase (EC 2.1.2.11). Genes: panB (Rhe02_25810, A0A8J3Q5X7)
  (6R)-5,10-methylene-5,6,7,8-tetrahydrofolate + 3-methyl-2-oxobutanoate + H2O = 2-dehydropantoate + (6S)-5,6,7,8-tetrahydrofolate [RHEA:11824]

Sub-pathway: beta-alanine from L-aspartate
Step 1 of 1: aspartate 1-decarboxylase (EC 4.1.1.11). Genes: panD (Rhe02_64360, A0A8J3QCR9)
  L-aspartate + H(+) = beta-alanine + CO2 [RHEA:19497]

Sub-pathway: (R)-pantothenate from (R)-pantoate and beta-alanine
Step 1 of 1: pantoate--beta-alanine ligase (AMP-forming) (EC 6.3.2.1). Genes: panC (Rhe02_64350, A0A8J3VJV5)
  (R)-pantoate + beta-alanine + ATP = (R)-pantothenate + AMP + diphosphate + H(+) [RHEA:10912]
